Pentose phosphate pathway in Vibrio hepatarius

Class: Carbohydrate degradation. Proteins placed by automatic annotation (unreviewed entries).

Sub-pathway: D-ribose 5-phosphate from D-ribulose 5-phosphate (non-oxidative stage)
Step 1 of 1: ribose-5-phosphate isomerase (EC 5.3.1.6). Genes: rpiA (AKJ31_10640, A0A0M0I0L8)
  aldehydo-D-ribose 5-phosphate = D-ribulose 5-phosphate [RHEA:14657]

Sub-pathway: D-glyceraldehyde 3-phosphate and beta-D-fructose 6-phosphate from D-ribose 5-phosphate and D-xylulose 5-phosphate (non-oxidative stage)
Step 2 of 3: transaldolase (EC 2.2.1.2). Genes: tal (AKJ31_02925, A0A0M0I5X2)
  D-sedoheptulose 7-phosphate + D-glyceraldehyde 3-phosphate = D-erythrose 4-phosphate + beta-D-fructose 6-phosphate [RHEA:17053]

Sub-pathway: D-ribulose 5-phosphate from D-glucose 6-phosphate (oxidative stage)
Step 1 of 3: glucose-6-phosphate dehydrogenase (NADP(+)) (EC 1.1.1.49); glucose-6-phosphate dehydrogenase [NAD(P)(+)] (EC 1.1.1.363). Genes: zwf (AKJ31_01705, A0A0M0I481)
  D-glucose 6-phosphate + NADP(+) = 6-phospho-D-glucono-1,5-lactone + NADPH + H(+) [RHEA:15841]
Step 2 of 3: 6-phosphogluconolactonase (EC 3.1.1.31). Genes: pgl (AKJ31_01700, A0A0M0I597)
  6-phospho-D-glucono-1,5-lactone + H2O = 6-phospho-D-gluconate + H(+) [RHEA:12556]
Step 3 of 3: phosphogluconate dehydrogenase (NADP(+)-dependent, decarboxylating) (EC 1.1.1.44). Genes: AKJ31_01695 (A0A0M0I4S0), AKJ31_01065 (A0A0M0I510)
  6-phospho-D-gluconate + NADP(+) = D-ribulose 5-phosphate + CO2 + NADPH [RHEA:10116]
